Organism: Zea mays
Source: MapMan bin assignment (PLAZA 5.0)

Genes assigned to this bin (2):
- LOC100284001 (uncharacterized LOC100284001)
- LOC100280410 (chlorophyll a-b binding protein 4)

MapMan bin: Photosynthesis > photophosphorylation > photosystem I > LHC-I complex > component LHCa4
Identifier: 1.1.4.1.4
Parent bin: Photosynthesis > photophosphorylation > photosystem I > LHC-I complex
